IMP biosynthesis via salvage pathway in Cnemophilus loriae

Class: Purine metabolism. Proteins placed by automatic annotation (unreviewed entries).

Sub-pathway: IMP from hypoxanthine
Step 1 of 1: hypoxanthine phosphoribosyltransferase (EC 2.4.2.8). Genes: Prtfdc1 (CNELOR_R09801, A0A7K8AX40)
  IMP + diphosphate = hypoxanthine + 5-phospho-alpha-D-ribose 1-diphosphate [RHEA:17973]
Step 1 of 1: hypoxanthine phosphoribosyltransferase (EC 2.4.2.8). Genes: Hprt1_0 (CNELOR_R12323, A0A7K8ADP2)
  IMP + diphosphate = hypoxanthine + 5-phospho-alpha-D-ribose 1-diphosphate [RHEA:17973]
  GMP + diphosphate = guanine + 5-phospho-alpha-D-ribose 1-diphosphate [RHEA:25424]

Not placed at a step:
Other members. Genes: Ampd3 (CNELOR_R08521, A0A7K8AGG2), Ampd1 (CNELOR_R12618, A0A7K8AWT7)
